A KEGG organism pathway
Organism: Chlorella variabilis (Eukaryotes > Plants > Green algae > Trebouxiophyceae)
Derived from the reference map by orthology, which does not show that the pathway is active here.

Interactions and regulation (reference wiring, genes placed by orthology):
  4-Aminobutanoate is linked to CHLNCDRAFT_134234 [SLC32A]/CHLNCDRAFT_134730 [SLC32A]/CHLNCDRAFT_142091 [SLC32A] (relation type not given).
  Glycine is linked to CHLNCDRAFT_134234 [SLC32A]/CHLNCDRAFT_134730 [SLC32A]/CHLNCDRAFT_142091 [SLC32A] (relation type not given).

Genes:
  CHLNCDRAFT_27424: hypothetical protein [K04345; EC 2.7.11.11]
  CHLNCDRAFT_50248: hypothetical protein [K04345; EC 2.7.11.11]
  CHLNCDRAFT_134234: hypothetical protein [K15015]
  CHLNCDRAFT_134730: hypothetical protein [K15015]
  CHLNCDRAFT_142091: hypothetical protein [K15015]

Name of this pathway: Neuroactive ligand signaling - Chlorella variabilis
KEGG pathway cvr04082
Class: Environmental Information Processing > Signaling molecules and interaction
